Organism: Robiginitalea biformata HTCC2501. Proteins placed by automatic annotation (unreviewed entries).

Sub-pathway: adenosylcobalamin from cob(II)yrinate a,c-diamide
Step 2 of 7: corrinoid adenosyltransferase (EC 2.5.1.17). Genes: RB2501_11677 (A4CMU2)
  2 cob(II)yrinate a,c diamide + reduced [electron-transfer flavoprotein] + 2 ATP = 2 adenosylcob(III)yrinate a,c-diamide + 2 triphosphate + oxidized [electron-transfer flavoprotein] + 3 H(+) [RHEA:11528]
  2 cob(II)alamin + reduced [electron-transfer flavoprotein] + 2 ATP = 2 adenosylcob(III)alamin + 2 triphosphate + oxidized [electron-transfer flavoprotein] + 3 H(+) [RHEA:28671]

Pathway: adenosylcobalamin biosynthesis (cofactor biosynthesis) in Robiginitalea biformata HTCC2501.
